Organism: Eremothecium cymbalariae DBVPG#7215. Proteins placed by automatic annotation (unreviewed entries).

Sub-pathway: (R)-lactate from methylglyoxal
Step 2 of 2: hydroxyacylglutathione hydrolase (EC 3.1.2.6). Genes: Ecym_5494 (I6NDU6)
  an S-(2-hydroxyacyl)glutathione + H2O = a 2-hydroxy carboxylate + glutathione + H(+) [RHEA:21864]
  (R)-S-lactoylglutathione + H2O = (R)-lactate + glutathione + H(+) [RHEA:25245]

Pathway: methylglyoxal degradation (secondary metabolite metabolism) in Eremothecium cymbalariae DBVPG#7215.
